Peptidyl-diphthamide biosynthesis in Phytophthora fragariae

Class: Protein modification. Proteins placed by automatic annotation (unreviewed entries).

Member: 2-(3-amino-3-carboxypropyl)histidine synthase (EC 2.5.1.108). Genes: PF005_g16351 (A0A6A3ELN7)
  L-histidyl-[translation elongation factor 2] + S-adenosyl-L-methionine = 2-[(3S)-amino-3-carboxypropyl]-L-histidyl-[translation elongation factor 2] + S-methyl-5'-thioadenosine + H(+) [RHEA:36783]
Member: diphthine methyl ester synthase (EC 2.1.1.314). Genes: PF005_g27239 (A0A6A3DTV8)
  2-[(3S)-amino-3-carboxypropyl]-L-histidyl-[translation elongation factor 2] + 4 S-adenosyl-L-methionine = diphthine methyl ester-[translation elongation factor 2] + 4 S-adenosyl-L-homocysteine + 3 H(+) [RHEA:42652]
Other members. Genes: PF005_g6709 (A0A6A3F9U1)
